Dimethylallyl diphosphate biosynthesis in Echinicola strongylocentroti

Class: Isoprenoid biosynthesis. Proteins placed by automatic annotation (unreviewed entries).

Sub-pathway: dimethylallyl diphosphate from (2E)-4-hydroxy-3-methylbutenyl diphosphate
Step 1 of 1: 4-hydroxy-3-methylbut-2-enyl diphosphate reductase (EC 1.17.7.4). Genes: ispH (DN752_15730, A0A2Z4IKI9)
  dimethylallyl diphosphate + 2 oxidized [2Fe-2S]-[ferredoxin] + H2O = (2E)-4-hydroxy-3-methylbut-2-enyl diphosphate + 2 reduced [2Fe-2S]-[ferredoxin] + 2 H(+) [RHEA:24825]
  isopentenyl diphosphate + 2 oxidized [2Fe-2S]-[ferredoxin] + H2O = (2E)-4-hydroxy-3-methylbut-2-enyl diphosphate + 2 reduced [2Fe-2S]-[ferredoxin] + 2 H(+) [RHEA:24488]
